Organism: Aceticella autotrophica 3443-3Ac, genome GCF_017357865.1 (Clostridia); 5 of 16 orthologous groups of one pathway present.

- AcnA, Aconitase A (COG1048; EC 4.2.1.3): ACETAC_RS08520 (WP_284679587.1, 639 aa)
  citrate = D-threo-isocitrate
- Icd, Isocitrate dehydrogenase (COG0538; EC 1.1.1.42): ACETAC_RS08545 (WP_284679592.1, 406 aa)
  D-threo-isocitrate + NADP(+) = 2-oxoglutarate + CO2 + NADPH
- LeuB, Isocitrate dehydrogenase (COG0473; EC 1.1.1.42): ACETAC_RS00075 (WP_284680077.1, 358 aa)
  D-threo-isocitrate + NADP(+) = 2-oxoglutarate + CO2 + NADPH
- TtdA, Fumarate hydratase class I, N-terminal domain (COG1951; EC 4.2.1.2): ACETAC_RS09470 (WP_284679759.1, 280 aa)
  (S)-malate = fumarate + H2O
- FumA, Fumarate hydratase class I, C-terminal domain (COG1838; EC 4.2.1.2): ACETAC_RS09465 (WP_284679758.1, 184 aa)
  (S)-malate = fumarate + H2O
Not found in this genome: GltA (COG0372), AcnB (COG1049), IcdM (COG2838), SucA (COG0567), SucD (COG0074), SucC (COG0045), SdhA (COG1053), SdhB/FrdB (COG0479), FumC (COG0114), Mdh (COG0039), AllD (COG2055)

Pathway or system: TCA cycle.
